Folate biosynthesis - Mycoplasmopsis columbina
KEGG pathway mcom00790
Organism: Mycoplasmopsis columbina (Prokaryotes > Bacteria > Mycoplasmatota > Mycoplasmopsis)
Genes are placed on KEGG's reference pathway by orthology. The organism may not use every step.
Only part of this genome's gene assignments is listed here.
Class: Metabolism > Metabolism of cofactors and vitamins

## Reactions
* GTP => Formamidopyrimidine nucleoside triphosphate. GTP + H2O <=> Formamidopyrimidine nucleoside triphosphate (R00428, EC 3.5.4.16). Catalysed by GTP cyclohydrolase I: NCTC10178_00284.
* Formamidopyrimidine nucleoside triphosphate => 2,5-Diaminopyrimidine nucleoside triphosphate. Formamidopyrimidine nucleoside triphosphate + H2O <=> 2,5-Diaminopyrimidine nucleoside triphosphate + Formate (R05046, EC 3.5.4.16). Catalysed by GTP cyclohydrolase I: NCTC10178_00284.
* 2,5-Diaminopyrimidine nucleoside triphosphate <=> 2,5-Diamino-6-(5'-triphosphoryl-3',4'-trihydroxy-2'-oxopentyl)-amino-4-oxopyrimidine (R05048, EC 3.5.4.16). Catalysed by GTP cyclohydrolase I: NCTC10178_00284.
* 2,5-Diamino-6-(5'-triphosphoryl-3',4'-trihydroxy-2'-oxopentyl)-amino-4-oxopyrimidine => 7,8-Dihydroneopterin 3'-triphosphate. 7,8-Dihydroneopterin 3'-triphosphate + H2O <=> 2,5-Diamino-6-(5'-triphosphoryl-3',4'-trihydroxy-2'-oxopentyl)-amino-4-oxopyrimidine (R04639, EC 3.5.4.16). Catalysed by GTP cyclohydrolase I: NCTC10178_00284.
